Protein homeostasis > ubiquitin-proteasome system > ubiquitin-fold protein conjugation > ubiquitin conjugation (ubiquitylation) > ubiquitin-fold protein (UBQ)
Lolium perenne, MapMan bin assignment (PLAZA 5.0)

Identifier: 19.2.2.1.1
Parent bin: Protein homeostasis > ubiquitin-proteasome system > ubiquitin-fold protein conjugation > ubiquitin conjugation (ubiquitylation)

Genes assigned to this bin (18):
V3.Lp_chr5_0G3360, V3.Lp_chr7_0.1G11304, V3.Lp_chr6_0G3600, V3.Lp_chr7_0.1G11142, V3.Lp_chr7_0.1G11152, V3.Lp_chr7_0.1G11138, V3.Lp_chr6_0G13926, V3.Lp_chr7_0.1G11144, V3.Lp_chr1_0G5910, V3.Lp_chr6_0G4438, V3.Lp_chr7_0.1G11128, V3.Lp_chr7_0.1G11146, V3.Lp_chr5_0G15300, V3.Lp_chr7_0.1G11124, V3.Lp_chr7_0.1G11126, V3.Lp_chr6_0G4498, V3.Lp_chr5_0G13046, V3.Lp_chr4_0G14072
